Glycerophospholipid metabolism in Anaerorhabdus furcosa

Class: Membrane lipid metabolism. Proteins placed by automatic annotation (unreviewed entries).

Member: glycerol-3-phosphate dehydrogenase [NAD(P)(+)] (EC 1.1.1.94); glycerol-3-phosphate dehydrogenase (NAD(+)) (EC 1.1.1.8). Genes: gpsA (SAMN02745191_1931, A0A1T4P8K4)
  sn-glycerol 3-phosphate + NAD(+) = dihydroxyacetone phosphate + NADH + H(+) [RHEA:11092]
  sn-glycerol 3-phosphate + NADP(+) = dihydroxyacetone phosphate + NADPH + H(+) [RHEA:11096]
